AGORA2 Streptococcus gallolyticus subsp gallolyticus ATCC BAA 2069: Arginine and proline metabolism
Organism: Streptococcus gallolyticus subsp gallolyticus ATCC BAA 2069
24 reactions and 27 genes.

1. 1-Pyrroline-4-hydroxy-2-carboxylate aminohydrolase (decyclizing) (1P4H2CBXLAH), EC 3.5.4.22
   1-Pyrroline-4-hydroxy-2-carboxylate + H2O + H+ <=> 2,5-Dioxopentanoate + Ammonium  (cytosol)
   Genes: SGGBAA2069_RS03580

2. 5-deoxyadenosine nuclosidase (5DOAN)
   5-Deoxyadenosine + H2O => 5-deoxyribose + Adenine  (cytosol)

3. acetylglutamate kinase (ACGK), EC 2.7.2.8
   N-acetyl-L-glutamate(2-) + ATP => N-acetyl-L-gamma-glutamyl phosphate(3-) + ADP  (cytosol)
   Genes: 990317.3.628_19_1.peg

4. N-acetylornithine carbamoyltransferase (ACOCT), EC 2.1.3.9
   N(2)-acetyl-L-ornithine + Carbamoyl phosphate => N-Acetyl-L-citrulline + phosphate  (cytosol)
   Genes: SGGBAA2069_RS02275 or SGGBAA2069_RS10725 or WP_013642716.1 or WP_012962584.1

5. acetylornithine transaminase (ACOTA), EC 2.6.1.11
   N(2)-acetyl-L-ornithine + 2-Oxoglutarate <=> 2-acetamido-5-oxopentanoate + L-glutamate  (cytosol)
   Genes: 990317.3.627_7.peg

6. glutamate 5-kinase (GLU5K), EC 2.7.2.11
   ATP + L-glutamate => ADP + L-Glutamate 5-phosphate  (cytosol)
   Genes: 990317.3.394.peg

7. Glutamate-5-semialdehyde dehydrogenase, reversible (G5SDr), EC 1.2.1.41
   L-Glutamate 5-phosphate + H+ + NADPH <=> L-Glutamate 5-semialdehyde + NADP+ + phosphate  (cytosol)
   Genes: 990317.3.395.peg

8. amidase (AMID), EC 3.5.1.4
   4-Guanidinobutanamide + H2O => 4-Guanidinobutanoate + Ammonium  (cytosol)
   Genes: SGGBAA2069_RS03485

9. L-Arginine:glycine amidinotransferase (ARGAMDTR)
   4-Aminobutanoate + L-arginine <=> 4-Guanidinobutanoate + Ornithine  (cytosol)
   Genes: SGGBAA2069_RS02270 or SGGBAA2069_RS10730

10. amidase (AMID2), EC 3.5.1.4
   H2O + 2-Phenylacetamide => Ammonium + phenylacetate  (cytosol)
   Genes: SGGBAA2069_RS03485

11. amidase (AMID4), EC 3.5.1.4
   Acetamide + H2O => Acetate + Ammonium  (cytosol)
   Genes: SGGBAA2069_RS03485

12. amidase (AMID5), EC 3.5.1.4
   Acrylamide + H2O => acrylate + Ammonium  (cytosol)
   Genes: SGGBAA2069_RS03485

13. Arginine deiminase (ARGDA), EC 3.5.3.6
   L-arginine + H2O => L-citrulline + Ammonium  (cytosol)
   Genes: SGGBAA2069_RS04410 or SGGBAA2069_RS04410

14. Creatinine iminohydrolase (CRTNIH)
   creatinine + H2O + H+ <=> N-Methylhydantoin + Ammonium  (cytosol)
   Genes: SGGBAA2069_RS03590

15. L-Erythro-4-Hydroxyglutamate:2-Oxoglutarate Aminotransferase (EHGLAT), EC 2.6.1.1
   2-Oxoglutarate + erythro-4-hydroxy-L-glutamate(1-) => 4-hydroxy-2-oxoglutarate(2-) + L-glutamate  (cytosol)
   Genes: SGGBAA2069_RS04605 or FOC63_RS00460 [WP_009854580.1] or SGGBAA2069_RS07825 or SGGBAA2069_RS07350

16. 2-dehydro-3-deoxy-phosphogluconate aldolase (DDPGA), EC 4.1.2.14
   4-hydroxy-2-oxoglutarate(2-) <=> glyoxylate + Pyruvate  (cytosol)
   Genes: (SGGBAA2069_RS10745 and SGGBAA2069_RS10745) or SGGBAA2069_RS10745

17. gamma-glutamyl-gamma aminobutyric acid dehydrogenase (GGGABADr), EC 1.2.1.-
   gamma-glutamyl-gamma-butyraldehyde + H2O + NADP+ <=> gamma-glutamyl-gamma aminobutyric acid + 2 H+ + NADPH  (cytosol)
   Genes: FOC63_RS09875 [WP_009854221.1] or SGGBAA2069_RS05785

18. Gamma-glutamyl-gamma aminobutyric acid dehydrogenase, NAD (GGGABARr), EC 1.2.1.-
   gamma-glutamyl-gamma-butyraldehyde + H2O + NAD+ <=> gamma-glutamyl-gamma aminobutyric acid + 2 H+ + NADH  (cytosol)
   Genes: SGGBAA2069_RS05785 or FOC63_RS09875 [WP_009854221.1]

19. methylthioadenosine nucleosidase (MTAN), EC 3.2.2.16
   5-Methylthioadenosine + H2O => 5-Methylthio-D-ribose + Adenine  (cytosol)
   Genes: (SGGBAA2069_RS08630 or SGGBAA2069_RS07745) and (SGGBAA2069_RS08630 or SGGBAA2069_RS07745)

20. L-ProlineNADP+ 5-oxidoreductase (P5CRyr), EC 1.5.1.2
   NADP+ + L-proline <=> 1-Pyrroline-5-carboxylate + 2 H+ + NADPH  (cytosol)
   Genes: proC [WP_009853242.1] or SGGBAA2069_RS00820

21. L-ProlineNAD+ 5-Oxidoreductase (PRO1x), EC 1.5.1.2, 1.5.99.8
   NAD+ + L-proline => 1-Pyrroline-5-carboxylate + 2 H+ + NADH  (cytosol)
   Genes: proC [WP_009853242.1] or SGGBAA2069_RS00820

22. Spermidine:putrescine 4-aminobutyltransferase (PSCNABT)
   Putrescine + Spermidine <=> trimethylenediaminium + Homospermidine  (cytosol)
   Genes: SGGBAA2069_RS08875 or FOC63_RS01440 [WP_009854766.1]

23. Putrescine:putrescine 4-aminobutyltransferase (ammonia-forming) (PTRCABT)
   2 Putrescine <=> Homospermidine + Ammonium  (cytosol)
   Genes: SGGBAA2069_RS08875 or FOC63_RS01440 [WP_009854766.1]

24. Succinylarginine dihydrolase (SADH), EC 2.6.1.69
   2 H2O + 2 H+ + N2-Succinyl-L-arginine => CO2 + 2 Ammonium + N2-Succinyl-L-ornithine  (cytosol)
   Genes: SGGBAA2069_RS04410